One subsystem of AGORA2 Pseudoflavonifractor capillosus ERR1022447, a genome-scale metabolic model of Pseudoflavonifractor capillosus ERR1022447, version 2.01: 7 reactions and 7 genes.
Reactions are grouped by the subsystem they have in other AGORA2 strains.

reaction | equation | compartment | EC | gene rule | PMID
N-acetylglutamate synthase | Acetyl-CoA + L-glutamate -> N-acetyl-L-glutamate(2-) + CoA + H+ | cytoplasm | 2.3.1.1 | ERR1022447.contigs.RAST.CDS.3464 | -
Acetylornithine deacetylase, reversible | N(2)-acetyl-L-ornithine + H2O <-> Acetate + Ornithine | cytoplasm | 3.5.1.14, 3.5.1.16 | ERR1022447.contigs.RAST.CDS.3607 | -
ornithine carbamoyltransferase | Carbamoyl phosphate + Ornithine <-> L-citrulline + H+ + phosphate | cytoplasm | 2.1.3.3 | ERR1022447.contigs.RAST.CDS.3606 or ERR1022447.contigs.RAST.CDS.3461 or ERR1022447.contigs.RAST.CDS.1514 | -
Ornithine Decarboxylase | H+ + Ornithine -> CO2 + Putrescine | cytoplasm | 4.1.1.17 | - | -
Spermidine Synthase | S-Adenosylmethioninamine + Putrescine -> 5-Methylthioadenosine + H+ + Spermidine | cytoplasm | 2.5.1.16 | ERR1022447.contigs.RAST.CDS.2828 | -
N-acetyl-g-glutamyl-phosphate reductase | 2-acetamido-5-oxopentanoate + NADP+ + phosphate <-> N-acetyl-L-gamma-glutamyl phosphate(3-) + H+ + NADPH | cytoplasm | 1.2.1.38 | ERR1022447.contigs.RAST.CDS.3465 | -
L-Glutamate 5-Semialdehyde Dehydratase (Spontaneous) | L-Glutamate 5-semialdehyde -> 1-Pyrroline-5-carboxylate + H2O + H+ | cytoplasm | - | - | -

Genes: ERR1022447.contigs.RAST.CDS.3464, ERR1022447.contigs.RAST.CDS.3607, ERR1022447.contigs.RAST.CDS.3465, ERR1022447.contigs.RAST.CDS.3606, ERR1022447.contigs.RAST.CDS.3461, ERR1022447.contigs.RAST.CDS.1514, ERR1022447.contigs.RAST.CDS.2828

Subsystem: Urea cycle